Organism: Clostridium cellulovorans 743B. Proteins placed by automatic annotation (unreviewed entries).

Sub-pathway: 2-oxobutanoate from pyruvate
Step 1 of 3: (R)-citramalate synthase (EC 2.3.3.21). Genes: Clocel_1321 (D9SVF0)
  pyruvate + acetyl-CoA + H2O = (3R)-citramalate + CoA + H(+) [RHEA:19045]

Sub-pathway: L-isoleucine from 2-oxobutanoate
Step 1 of 4: acetolactate synthase (EC 2.2.1.6). Genes: Clocel_4173 (D9SMH8), Clocel_4174 (D9SMH9), Clocel_1320 (D9SVE9), Clocel_1324 (D9SVF3)
  2 pyruvate + H(+) = (2S)-2-acetolactate + CO2 [RHEA:25249]
Step 2 of 4: ketol-acid reductoisomerase (NADP(+)) (EC 1.1.1.86); ketol-acid reductoisomerase [NAD(P)(+)] (EC 1.1.1.383). Genes: ilvC (Clocel_1325, D9SVF4)
  (2R)-2,3-dihydroxy-3-methylbutanoate + NADP(+) = (2S)-2-acetolactate + NADPH + H(+) [RHEA:22068]
  (2R,3R)-2,3-dihydroxy-3-methylpentanoate + NADP(+) = (S)-2-ethyl-2-hydroxy-3-oxobutanoate + NADPH + H(+) [RHEA:13493]
Step 3 of 4: dihydroxy-acid dehydratase (EC 4.2.1.9). Genes: ilvD (Clocel_0493, D9SQY0)
  (2R)-2,3-dihydroxy-3-methylbutanoate = 3-methyl-2-oxobutanoate + H2O [RHEA:24809]
  (2R,3R)-2,3-dihydroxy-3-methylpentanoate = (S)-3-methyl-2-oxopentanoate + H2O [RHEA:27694]
Step 3 of 4: dihydroxy-acid dehydratase (EC 4.2.1.9). Genes: ilvD (Clocel_1323, D9SVF2)
  (2R,3R)-2,3-dihydroxy-3-methylpentanoate = (S)-3-methyl-2-oxopentanoate + H2O [RHEA:27694]
  (2R)-2,3-dihydroxy-3-methylbutanoate = 3-methyl-2-oxobutanoate + H2O [RHEA:24809]
Step 4 of 4: branched-chain-amino-acid transaminase (EC 2.6.1.42). Genes: ilvE (Clocel_1326, D9SVF5)
  L-isoleucine + 2-oxoglutarate = (S)-3-methyl-2-oxopentanoate + L-glutamate [RHEA:24801]
  L-leucine + 2-oxoglutarate = 4-methyl-2-oxopentanoate + L-glutamate [RHEA:18321]
  L-valine + 2-oxoglutarate = 3-methyl-2-oxobutanoate + L-glutamate [RHEA:24813]

Pathway: L-isoleucine biosynthesis (amino-acid biosynthesis) in Clostridium cellulovorans 743B.
